Gut microbiome atlas model msp_0992: genome-scale metabolic model of unclassified Methanomassiliicoccaceae (metagenomic species pangenome msp_0992)
An automatically built model of a metagenomic species pangenome from the Human Gut Microbiome Atlas. It has no gene rules.

The model has 1097 reactions, 1127 metabolites and 0 genes. Metabolites by compartment: cytosol 1002, boundary 124, extracellularC 1.
The model file names no subsystems; reactions are grouped by the subsystem or pathway that their identifiers have in BiGG, VMH, KEGG or MetaCyc, so a group may be only a fragment of its pathway.

Subsystems (reactions, genes):
- Reactions with no subsystem: 281, 0
- Transport: 135, 0
- Exchange and demand reactions: 116, 0
- Purine metabolism: 56, 0
- Porphyrin and chlorophyll metabolism: 40, 0
- Pyrimidine metabolism: 34, 0
- Arginine and proline metabolism: 27, 0
- Cysteine and methionine metabolism: 22, 0
- Phenylalanine, tyrosine and tryptophan biosynthesis: 18, 0
- Lysine biosynthesis: 16, 0
- Aminoacyl-tRNA biosynthesis: 16, 0
- Nicotinate and nicotinamide metabolism: 15, 0
- Glycolysis / Gluconeogenesis: 14, 0
- Glycine, serine and threonine metabolism: 14, 0
- Valine, leucine and isoleucine biosynthesis: 13, 0
- Alanine, aspartate and glutamate metabolism: 12, 0
- Thiamine metabolism: 10, 0
- Ubiquinone and other terpenoid-quinone biosynthesis: 10, 0
- Glycerophospholipid metabolism: 10, 0
- Pantothenate and CoA biosynthesis: 9, 0
- Pyruvate metabolism: 9, 0
- Fatty acid biosynthesis: 9, 0
- Folate biosynthesis: 9, 0
- Pentose phosphate pathway: 9, 0
- Terpenoid backbone biosynthesis: 9, 0
- Amino sugar and nucleotide sugar metabolism: 8, 0
- Methane metabolism: 8, 0
- Histidine metabolism: 8, 0
- Riboflavin metabolism: 7, 0
- Citrate cycle (TCA cycle): 7, 0
- One carbon pool by folate: 7, 0
- Nitrogen metabolism: 6, 0
- Glutathione metabolism: 6, 0
- Glycerolipid metabolism: 6, 0
- Vitamin B6 metabolism: 5, 0
- Glyoxylate and dicarboxylate metabolism: 5, 0
- Fructose and mannose metabolism: 5, 0
- Valine, leucine and isoleucine degradation: 5, 0
- Butanoate metabolism: 5, 0
- Sulfur metabolism: 4, 0
- Propanoate metabolism: 4, 0
- Benzoate degradation: 4, 0
- Peptidoglycan biosynthesis: 4, 0
- Chloroalkane and chloroalkene degradation: 4, 0
- Drug metabolism - other enzymes: 4, 0
- Carbon fixation in photosynthetic organisms: 3, 0
- Tryptophan metabolism: 3, 0
- Streptomycin biosynthesis: 3, 0
- Selenocompound metabolism: 3, 0
- Nitrotoluene degradation: 3, 0
- Fatty Acid Degradation: 2, 0
- D-Glutamine and D-glutamate metabolism: 2, 0
- Pentose and glucuronate interconversions: 2, 0
- Galactose metabolism: 2, 0
- beta-Alanine metabolism: 2, 0
- Phenylalanine metabolism: 2, 0
- Starch and sucrose metabolism: 2, 0
- Biotin metabolism: 2, 0
- Tyrosine metabolism: 2, 0
- Inositol phosphate metabolism: 2, 0
- Aminobenzoate degradation: 2, 0
- Lysine degradation: 2, 0
- Lipopolysaccharide biosynthesis: 2, 0
- Butirosin and neomycin biosynthesis: 2, 0
- adenosylcobalamin biosynthesis II (aerobic): 2, 0
- muropeptide degradation: 2, 0
- (aminomethyl)phosphonate degradation: 1, 0
- superoxide radicals degradation: 1, 0
- glucose and glucose-1-phosphate degradation: 1, 0
- D-Alanine metabolism: 1, 0
- S-methyl-5-thio-alpha-D-ribose 1-phosphate degradation II: 1, 0
- beta-alanine biosynthesis II: 1, 0
- Fatty acid elongation: 1, 0
- Synthesis and degradation of ketone bodies: 1, 0
- L-lysine biosynthesis I: 1, 0
- Ascorbate and aldarate metabolism: 1, 0
- superpathway of seleno-compound metabolism: 1, 0
- Limonene and pinene degradation: 1, 0
- Biosynthesis of ansamycins: 1, 0
- Bisphenol degradation: 1, 0
- N-Glycan biosynthesis: 1, 0
- Penicillin and cephalosporin biosynthesis: 1, 0
- hypusine biosynthesis: 1, 0
- UREA CYCLE: 1, 0
- Biosynthesis of unsaturated fatty acids: 1, 0
- superpathway of branched chain amino acid biosynthesis: 1, 0
- superpathway of methylglyoxal degradation: 1, 0
- Phosphonate and phosphinate metabolism: 1, 0
- sulfide oxidation III (persulfide dioxygenase): 1, 0
- ATP biosynthesis: 1, 0
- L-leucine degradation I: 1, 0

Biomass reaction Biomass_Bacteria: 54.613 H2O + 59.98 ATP + 0.001787 NAD + 4.5e-05 NADH + 0.000335 NADPH + 0.000112 NADP + 0.000168 CoA + 0.01128 NH3 + 0.000223 FAD + 0.000223 Pyridoxal phosphate + 0.000223 S-Adenosyl-L-methionine + 0.000279 Acetyl-CoA + 0.2557 L-Glutamate + 0.000223 Heme + 0.003008 Mn2+ + 0.5953 Glycine + 0.003008 Zn2+ + 0.4991 L-Alanine + 0.2091 GTP + 0.3334 L-Lysine + 0.2342 L-Aspartate + 0.000223 GSH + 0.00376 Sulfate + 0.2874 L-Arginine + 0.1298 CTP + 0.2557 L-Glutamine + 0.2097 L-Serine + 0.000223 TPP + 0.003008 Cu2+ + 0.1493 L-Methionine + 0.1401 UTP + 0.004512 Ca2+ + 0.05523 L-Tryptophan + 0.18 L-Phenylalanine + 0.134 L-Tyrosine + 3.1e-05 Malonyl-CoA + 9.8e-05 Succinyl-CoA + 0.08899 L-Cysteine + 0.000223 Tetrahydrofolate + 0.004512 Cl- + 0.4378 L-Leucine + 0.02481 dATP + 0.03327 Putrescine + 0.0921 L-Histidine + 0.000223 5-10-Methylenetetrahydrofolate + 0.2148 L-Proline + 0.2342 L-Asparagine + 0.003008 Co2+ + 0.4119 L-Valine + 0.2465 L-Threonine + 0.000223 10-Formyltetrahydrofolate + 0.000223 Chorismate + 0.000223 Riboflavin + 0.02561 dGTP + 0.007519 Mg + 0.006744 Spermidine + 0.2823 L-Isoleucine + 0.000223 5-Methyltetrahydrofolate + 0.02561 dCTP + 0.02481 TTP + 0.000223 Siroheme + 5.5e-05 Bactoprenyl diphosphate + 0.006767 Fe2+ + 0.006767 fe3 + 0.001345 two linked disacharide tripeptide murein units (uncrosslinked, middle of chain) + 0.000605 two disacharide linked murein units, tripeptide crosslinked tetrapeptide (A2pm->D-ala) (middle of chain) + 0.005381 two linked disacharide tetrapeptide murein units (uncrosslinked, middle of chain) + 0.005448 two disacharide linked murein units, tetrapeptide corsslinked tetrapeptide (A2pm->D-ala) (middle of chain) + 0.000673 three disacharide linked murein units (tetrapeptide crosslinked tetrapeptide (A2pm->D-ala) & tetrapeptide corsslinked tetrapeptide (A2pm->D-ala)) (middle of chain) => 59.81 ADP + 58.8062 Phosphate + 0.7498 PPi + 59.81 H+ + Biomass